beta-Lactam resistance - Castellaniella sp. MT123
KEGG pathway cast01501
Organism: Castellaniella sp. MT123 (Prokaryotes > Bacteria > Betaproteobacteria > Castellaniella)
The steps and any description are KEGG's general ones. This genome's genes are matched to them by orthology.
Only part of this genome's gene assignments is listed here.
Class: Human Diseases > Drug resistance: antimicrobial

Genes
nagZ (ABCV34_06985): beta-N-acetylhexosaminidase [K01207; EC 3.2.1.52]
